Organism: Cucumis melo. Proteins placed by automatic annotation (unreviewed entries).

Sub-pathway: sulfite from sulfate
Step 2 of 3: adenylyl-sulfate kinase (EC 2.7.1.25). Genes: LOC103484852 (A0A1S3B0L2), LOC103494812 (A0A1S3BYH9), LOC103502967 (A0A1S3CNL5)
  adenosine 5'-phosphosulfate + ATP = 3'-phosphoadenylyl sulfate + ADP + H(+) [RHEA:24152]

Pathway: hydrogen sulfide biosynthesis (sulfur metabolism) in Cucumis melo.
